MapMan bin: RNA processing > RNA modification > tRNA maturation > tRNA methylation > tRNA guanine-methyltransferase (TRM10)
Species: Beta vulgaris subsp. vulgaris
Database: MapMan bin assignment (MapMan store resource 534)
Identifier: 16.2.4.12.11
Parent bin: RNA processing > RNA modification > tRNA maturation > tRNA methylation

Genes assigned to this bin (1):
- bv8_189400_faqr
